L-arabinose degradation via L-ribulose in Kribbella pratensis

Class: Carbohydrate degradation. Proteins placed by automatic annotation (unreviewed entries).

Sub-pathway: D-xylulose 5-phosphate from L-arabinose (bacterial route)
Step 1 of 3: L-arabinose isomerase (EC 5.3.1.4). Genes: araA (EV653_2992, A0A4R8CNV2)
  beta-L-arabinopyranose = L-ribulose [RHEA:14821]
Step 2 of 3: ribulokinase (EC 2.7.1.16). Genes: araB (EV653_2994, A0A4R8CNV7)
  L-ribulose + ATP = L-ribulose 5-phosphate + ADP + H(+) [RHEA:22072]
  D-ribulose + ATP = D-ribulose 5-phosphate + ADP + H(+) [RHEA:17601]
